Organism: Candidatus Planktophila limnetica. Proteins placed by automatic annotation (unreviewed entries).

Member: tRNA-guanosine(34) preQ1 transglycosylase (EC 2.4.2.29). Genes: tgt (PHILAsVB114_05495, A0A249LHP0)
  7-aminomethyl-7-carbaguanine + guanosine(34) in tRNA = 7-aminomethyl-7-carbaguanosine(34) in tRNA + guanine [RHEA:24104]

Pathway: tRNA-queuosine biosynthesis (trna modification) in Candidatus Planktophila limnetica.
